Enterococcus sp. DIV0908

Carbohydrate-active enzymes of this genome, by CAZy family (locus or protein name [GenBank protein]).
Taxonomy ID: 2774969
Lineage: cellular organisms; Bacteria; Bacillati; Bacillota; Bacilli; Lactobacillales; Enterococcaceae; Enterococcus; unclassified Enterococcus
Glycoside Hydrolases (GH) in 54 proteins; GlycosylTransferases (GT) in 23 proteins; Polysaccharide Lyases (PL) in 2 proteins; Carbohydrate Esterases (CE) in 3 proteins; Auxiliary Activitys (AA) in 2 proteins; Carbohydrate-Binding Modules (CBM) in 9 proteins

GH1 (8): IGL66_001359 [XUC35458.1]; IGL66_002483 [XUC36571.1]; IGL66_002086 [XUC36181.1]; IGL66_000780 [XUC34899.1]; IGL66_000231 [XUC34353.1]; IGL66_000250 [XUC34372.1]; IGL66_000232 [XUC34354.1]; IGL66_001031 [XUC35133.1]
GH2 (1): IGL66_002209 [XUC36304.1]
GH3 (1): IGL66_001026 [XUC35128.1]
GH4 (1): IGL66_001233 [XUC35332.1]
GH13 (3): IGL66_001172 [XUC35271.1]; IGL66_001353 [XUC35452.1]; IGL66_001173 [XUC35272.1]
GH18 (2): IGL66_002359 [XUC36452.1]; IGL66_000266 [XUC34388.1]
GH18+GH20 (1): IGL66_000101 (fragment) [XUC34251.1]
GH23 (3): IGL66_002153 [XUC36248.1]; IGL66_001116 [XUC35217.1]; IGL66_001268 [XUC35367.1]
GH25 (1): IGL66_001824 [XUC35920.1]
GH25+CBM50+CBM50 (2): IGL66_001711 [XUC35809.1]; IGL66_002294 [XUC36387.1]
GH31+CBM32 (1): IGL66_001575 [XUC35674.1]
GH32 (1): IGL66_001354 [XUC35453.1]
GH35 (2): IGL66_000554 [XUC34674.1]; IGL66_001547 [XUC35646.1]
GH38 (1): IGL66_001456 [XUC35555.1]
GH63 (1): IGL66_000060 [XUC34210.1]
GH65 (2): IGL66_002613 [XUC36701.1]; IGL66_000697 [XUC34817.1]
GH73 (4): IGL66_001574 [XUC35673.1]; IGL66_002113 [XUC36208.1]; IGL66_000186 [XUC34336.1]; IGL66_001910 [XUC36006.1]
GH73+CBM50 (1): IGL66_001337 [XUC35436.1]
GH73+CBM50+CBM50+CBM50+CBM50+CBM50+CBM50 (1): IGL66_000542 [XUC34662.1]
GH88 (2): IGL66_000553 [XUC34673.1]; IGL66_001883 [XUC35979.1]
GH92 (1): IGL66_001865 [XUC35961.1]
GH94 (1): IGL66_001027 [XUC35129.1]
GH101 (1): IGL66_001542 [XUC35641.1]
GH125 (1): IGL66_001457 [XUC35556.1]
GH126 (1): IGL66_000618 [XUC34738.1]
GH136 (1): IGL66_001877 [XUC35973.1]
GH154 (2): IGL66_001884 [XUC35980.1]; IGL66_000551 [XUC34671.1]
GH170 (3): IGL66_000576 [XUC34696.1]; IGL66_001983 [XUC36079.1]; IGL66_001282 [XUC35381.1]
GHnc (2): IGL66_001634 [XUC35733.1]; IGL66_002603 [XUC36691.1]
GT2 (8): IGL66_001821 [XUC35917.1]; IGL66_001843 [XUC35939.1]; IGL66_000621 [XUC34741.1]; IGL66_001826 [XUC35922.1]; IGL66_002403 [XUC36491.1]; IGL66_001836 [XUC35932.1]; IGL66_001831 [XUC35927.1]; IGL66_001841 [XUC35937.1]
GT2+GT2 (1): IGL66_001830 [XUC35926.1]
GT4 (3): IGL66_002384 [XUC36477.1]; IGL66_001819 [XUC35915.1]; IGL66_002383 [XUC36476.1]
GT8 (2): IGL66_001553 [XUC35652.1]; IGL66_001552 [XUC35651.1]
GT28 (1): IGL66_000755 [XUC34874.1]
GT51 (3): IGL66_001487 [XUC35586.1]; IGL66_000425 [XUC34546.1]; IGL66_000936 [XUC35038.1]
GT119 (4): IGL66_001086 [XUC35188.1]; IGL66_002032 [XUC36128.1]; IGL66_001087 [XUC35189.1]; IGL66_002003 [XUC36099.1]
GTnc (1): IGL66_001842 [XUC35938.1]
PL8 (1): IGL66_000559 [XUC34679.1]
CE4 (1): IGL66_001611 [XUC35710.1]
CE7 (1): IGL66_001024 [XUC35126.1]
CE9 (1): IGL66_001103 [XUC35204.1]
AA10 (2): IGL66_002704 [XUC36792.1]; IGL66_000267 [XUC34389.1]
CBM32+PL8 (1): IGL66_002504 [XUC36592.1]
CBM34+GH13 (1): IGL66_001171 [XUC35270.1]
CBM50 (2): IGL66_000328 [XUC34450.1]; IGL66_001293 [XUC35392.1]